UDP-N-acetyl-alpha-D-glucosamine biosynthesis in Bifidobacterium eulemuris

Class: Nucleotide-sugar biosynthesis. Proteins placed by automatic annotation (unreviewed entries).

Sub-pathway: UDP-N-acetyl-alpha-D-glucosamine from N-acetyl-alpha-D-glucosamine 1-phosphate
Step 1 of 1: UDP-N-acetylglucosamine diphosphorylase (EC 2.7.7.23); glucosamine-1-phosphate N-acetyltransferase (EC 2.3.1.157). Genes: glmU (BE0216_02265, A0A261GD54)
  N-acetyl-alpha-D-glucosamine 1-phosphate + UTP + H(+) = UDP-N-acetyl-alpha-D-glucosamine + diphosphate [RHEA:13509]
  alpha-D-glucosamine 1-phosphate + acetyl-CoA = N-acetyl-alpha-D-glucosamine 1-phosphate + CoA + H(+) [RHEA:13725]
